Organism: Pseudochelatococcus contaminans. Proteins placed by automatic annotation (unreviewed entries).

Sub-pathway: heme O from protoheme
Step 1 of 1: heme o synthase (EC 2.5.1.141). Genes: ctaB (FHS81_001589, A0A7W5Z4D4)
  heme b + (2E,6E)-farnesyl diphosphate + H2O = Fe(II)-heme o + diphosphate [RHEA:28070]

Pathway: heme O biosynthesis (porphyrin-containing compound metabolism) in Pseudochelatococcus contaminans.
